Organism: Quiscalus mexicanus. Proteins placed by automatic annotation (unreviewed entries).

Member: Delta(14)-sterol reductase (EC 1.3.1.70). Genes: Lbr (QUIMEX_R02815, A0A7L2ETD7)
  4,4-dimethyl-5alpha-cholesta-8,24-dien-3beta-ol + NADP(+) = 4,4-dimethyl-5alpha-cholesta-8,14,24-trien-3beta-ol + NADPH + H(+) [RHEA:18561]
  4,4-dimethyl-8,14-cholestadien-3beta-ol + NADPH + H(+) = 4,4-dimethyl-5alpha-cholest-8-en-3beta-ol + NADP(+) [RHEA:46812]
  5alpha-cholest-8,14-dien-3beta-ol + NADPH + H(+) = 5alpha-cholest-8-en-3beta-ol + NADP(+) [RHEA:46456]

Pathway: cholesterol biosynthesis (steroid biosynthesis) in Quiscalus mexicanus.
